Clusters of the STRING functional association network
Organism: Oryzias latipes
Each line gives the genes, then the name.

COPS6, cul4b, ddb1, cops2, ercc8, LOC101154851, dcaf11, LOC101170769, ddb2, cops8, cops5, dda1, dcaf5, dcaf15, dtl, wdr76, cops7a, dcaf17, gps1, dcaf4, LOC110015676, wdtc1, DCAF1, cops4, ppp1r42, xpc, ercc6, LOC101156715, dcaf12, dcaf6, dcaf10 -> Cul4-RING E3 ubiquitin ligase complex, and Protein deneddylation
COPS6, ddb1, cops2, ercc8, LOC101154851, ddb2, cops8, cops5, cops7a, gps1, cops4, ppp1r42, ercc6 -> Protein deneddylation, and Double-strand break repair via classical nonhomologous end joining
ENSORLP00000025919, ENSORLP00000026425, ENSORLP00000026676, ENSORLP00000027013, ENSORLP00000028039, ENSORLP00000028842, ENSORLP00000030258, ENSORLP00000030710, ENSORLP00000031263, ENSORLP00000031446, ENSORLP00000032737, ENSORLP00000032843, ENSORLP00000033101, ENSORLP00000033484, ENSORLP00000033637, ENSORLP00000034574, ENSORLP00000035286, ENSORLP00000036249, ENSORLP00000036483, ENSORLP00000036732, ENSORLP00000036736, ENSORLP00000037520, ENSORLP00000037947, ENSORLP00000038882, ENSORLP00000039114, ENSORLP00000040020, ENSORLP00000040070, ENSORLP00000041387, ENSORLP00000041508, ENSORLP00000041664, ENSORLP00000041957, ENSORLP00000044467, ENSORLP00000044532, ENSORLP00000045017, ENSORLP00000045887 -> DDE transposase retroviral integrase sub-family, and Reverse transcriptase/retrotransposon-derived protein, RNase H-like domain
ENSORLP00000025919, ENSORLP00000026425, ENSORLP00000028039, ENSORLP00000028842, ENSORLP00000030258, ENSORLP00000030710, ENSORLP00000032737, ENSORLP00000032843, ENSORLP00000033101, ENSORLP00000033484, ENSORLP00000034574, ENSORLP00000035286, ENSORLP00000036483, ENSORLP00000036732, ENSORLP00000036736, ENSORLP00000037520, ENSORLP00000038882, ENSORLP00000039114, ENSORLP00000040020, ENSORLP00000040070, ENSORLP00000041508, ENSORLP00000041664, ENSORLP00000041957, ENSORLP00000044532, ENSORLP00000045017 -> DDE transposase retroviral integrase sub-family, and Reverse transcriptase/retrotransposon-derived protein, RNase H-like domain
ENSORLP00000025919, ENSORLP00000026425, ENSORLP00000028039, ENSORLP00000028842, ENSORLP00000030258, ENSORLP00000030710, ENSORLP00000032843, ENSORLP00000034574, ENSORLP00000035286, ENSORLP00000036483, ENSORLP00000036732, ENSORLP00000036736, ENSORLP00000037520, ENSORLP00000038882, ENSORLP00000040020, ENSORLP00000040070, ENSORLP00000041508, ENSORLP00000041957, ENSORLP00000044532, ENSORLP00000045017 -> DDE transposase retroviral integrase sub-family, and Reverse transcriptase/retrotransposon-derived protein, RNase H-like domain
ENSORLP00000025919, ENSORLP00000030710, ENSORLP00000034574, ENSORLP00000036483, ENSORLP00000036732, ENSORLP00000037520, ENSORLP00000038882, ENSORLP00000041957, ENSORLP00000044532, ENSORLP00000045017 -> DDE transposase retroviral integrase sub-family, and Reverse transcriptase/retrotransposon-derived protein, RNase H-like domain
ENSORLP00000030710, ENSORLP00000034574, ENSORLP00000036483, ENSORLP00000038882, ENSORLP00000044532 -> Reverse transcriptase, RNase H-like domain, and DDE transposase retroviral integrase sub-family
COPS6, cops2, cops8, cops5, gps1, cops4 -> Protein deneddylation
ENSORLP00000028039, ENSORLP00000028842, ENSORLP00000030258, ENSORLP00000032843, ENSORLP00000040070, ENSORLP00000041508 -> Interleukin-20 family signaling, and DDE transposase retroviral integrase sub-family
ENSORLP00000027013, ENSORLP00000031263, ENSORLP00000031446, ENSORLP00000033637, ENSORLP00000036249, ENSORLP00000037947, ENSORLP00000045887 -> Mixed, incl. MYND finger, and H2C2 zinc finger
H2M3Q2_ORYLA, ENSORLP00000031108, ENSORLP00000031520, ENSORLP00000032290, ENSORLP00000032461, ENSORLP00000032678, ENSORLP00000033378, ENSORLP00000033644, ENSORLP00000033824, ENSORLP00000035168, ENSORLP00000037614, ENSORLP00000039045, ENSORLP00000039421, ENSORLP00000039836, ENSORLP00000040028, ENSORLP00000040746, ENSORLP00000040778, ENSORLP00000041043, ENSORLP00000041940, ENSORLP00000042084, ENSORLP00000042198, LOC101156138, ENSORLP00000045097, ENSORLP00000045580 -> Interleukin-20 family signaling, and H2C2 zinc finger
ENSORLP00000031108, ENSORLP00000031520, ENSORLP00000032461, ENSORLP00000032678, ENSORLP00000033644, ENSORLP00000035168, ENSORLP00000037614, ENSORLP00000039045, ENSORLP00000039421, ENSORLP00000039836, ENSORLP00000040028, ENSORLP00000040746, ENSORLP00000040778, ENSORLP00000041940, ENSORLP00000042084, ENSORLP00000042198, LOC101156138, ENSORLP00000045097, ENSORLP00000045580 -> Mixed, incl. Interleukin-20 family signaling, and H2C2 zinc finger
ENSORLP00000031520, ENSORLP00000032461, ENSORLP00000032678, ENSORLP00000035168, ENSORLP00000039421, ENSORLP00000039836, ENSORLP00000040028, ENSORLP00000040746, ENSORLP00000040778, ENSORLP00000042084 -> Mixed, incl. Interleukin-20 family signaling, and DNA integration
ENSORLP00000039421, ENSORLP00000039836, ENSORLP00000040028, ENSORLP00000040746, ENSORLP00000040778 -> DNA integration, and Interleukin-20 family signaling
ENSORLP00000031520, ENSORLP00000032461, ENSORLP00000032678, ENSORLP00000035168, ENSORLP00000042084 -> Interleukin-20 family signaling, and Aspartic peptidase, active site
ENSORLP00000033644, ENSORLP00000039045, ENSORLP00000041940, ENSORLP00000042198, ENSORLP00000045097 -> Mixed, incl. DDE transposase retroviral integrase sub-family, and H2C2 zinc finger
ENSORLP00000027539, ENSORLP00000027955, ENSORLP00000028465, ENSORLP00000029084, ENSORLP00000029168, ENSORLP00000029196, ENSORLP00000030023, ENSORLP00000030025, ENSORLP00000030316, ENSORLP00000030709, ENSORLP00000030996, ENSORLP00000031644, ENSORLP00000032386, ENSORLP00000033223, ENSORLP00000033601, ENSORLP00000034306, ENSORLP00000034392, ENSORLP00000035410, ENSORLP00000036001, ENSORLP00000036174, ENSORLP00000036261, ENSORLP00000036505, ENSORLP00000037574, ENSORLP00000037911, ENSORLP00000038479, ENSORLP00000038489, ENSORLP00000038523, ENSORLP00000038699, ENSORLP00000039238, ENSORLP00000039839, ENSORLP00000040236, ENSORLP00000041528, ENSORLP00000041591, ENSORLP00000042287, ENSORLP00000042420, ENSORLP00000042695, ENSORLP00000043047, ENSORLP00000043186, ENSORLP00000043241, ENSORLP00000044653, ENSORLP00000045357, ENSORLP00000045363 -> Mixed, incl. Chromo domain, and Retrotransposon gag domain
ENSORLP00000027539, ENSORLP00000029084, ENSORLP00000029168, ENSORLP00000029196, ENSORLP00000030023, ENSORLP00000030025, ENSORLP00000030709, ENSORLP00000030996, ENSORLP00000031644, ENSORLP00000032386, ENSORLP00000033601, ENSORLP00000035410, ENSORLP00000036001, ENSORLP00000036174, ENSORLP00000036261, ENSORLP00000036505, ENSORLP00000037574, ENSORLP00000037911, ENSORLP00000038479, ENSORLP00000038489, ENSORLP00000038523, ENSORLP00000038699, ENSORLP00000039238, ENSORLP00000039839, ENSORLP00000040236, ENSORLP00000041528, ENSORLP00000041591, ENSORLP00000042287, ENSORLP00000042420, ENSORLP00000043047, ENSORLP00000043186, ENSORLP00000043241, ENSORLP00000044653, ENSORLP00000045357, ENSORLP00000045363 -> Retrotransposon gag protein , and Chromo domain
ENSORLP00000027539, ENSORLP00000029168, ENSORLP00000030023, ENSORLP00000030025, ENSORLP00000030709, ENSORLP00000030996, ENSORLP00000031644, ENSORLP00000032386, ENSORLP00000033601, ENSORLP00000035410, ENSORLP00000036001, ENSORLP00000036174, ENSORLP00000036261, ENSORLP00000036505, ENSORLP00000037574, ENSORLP00000037911, ENSORLP00000038479, ENSORLP00000038523, ENSORLP00000038699, ENSORLP00000039839, ENSORLP00000040236, ENSORLP00000041528, ENSORLP00000041591, ENSORLP00000042287, ENSORLP00000042420, ENSORLP00000043047, ENSORLP00000043186, ENSORLP00000044653, ENSORLP00000045357, ENSORLP00000045363 -> Mixed, incl. Retrotransposon gag domain, and Ty3 transposon capsid-like protein
ENSORLP00000027539, ENSORLP00000030023, ENSORLP00000030025, ENSORLP00000030709, ENSORLP00000032386, ENSORLP00000033601, ENSORLP00000036001, ENSORLP00000036174, ENSORLP00000036261, ENSORLP00000036505, ENSORLP00000037574, ENSORLP00000037911, ENSORLP00000038479, ENSORLP00000038523, ENSORLP00000038699, ENSORLP00000039839, ENSORLP00000040236, ENSORLP00000041591, ENSORLP00000042287, ENSORLP00000043047, ENSORLP00000043186, ENSORLP00000044653, ENSORLP00000045357, ENSORLP00000045363 -> Retrotransposon gag domain, and Chromo/chromo shadow domain
ENSORLP00000030023, ENSORLP00000030025, ENSORLP00000030709, ENSORLP00000032386, ENSORLP00000033601, ENSORLP00000036001, ENSORLP00000036174, ENSORLP00000036261, ENSORLP00000036505, ENSORLP00000037911, ENSORLP00000038479, ENSORLP00000038523, ENSORLP00000038699, ENSORLP00000039839, ENSORLP00000040236, ENSORLP00000043047, ENSORLP00000045357, ENSORLP00000045363 -> Mixed, incl. Retrotransposon gag domain, and Gag-polyprotein putative aspartyl protease
ENSORLP00000030025, ENSORLP00000030709, ENSORLP00000036001, ENSORLP00000036261, ENSORLP00000036505, ENSORLP00000037911, ENSORLP00000038479, ENSORLP00000038523, ENSORLP00000038699, ENSORLP00000039839, ENSORLP00000040236, ENSORLP00000045357 -> Mixed, incl. Gag-polyprotein putative aspartyl protease, and Retrotransposon gag protein
ENSORLP00000030709, ENSORLP00000036001, ENSORLP00000036261, ENSORLP00000036505, ENSORLP00000038523, ENSORLP00000038699 -> Mixed, incl. Gag-polyprotein putative aspartyl protease, and Retroviral aspartyl protease
ddb1, ercc8, LOC101154851, ddb2, ercc6 -> Double-strand break repair via classical nonhomologous end joining, and WD40-repeat domain binding
ENSORLP00000029168, ENSORLP00000030996, ENSORLP00000035410, ENSORLP00000041528, ENSORLP00000042420 -> Aspartic peptidase, active site, and Ty3 transposon capsid-like protein
LOC105357560, ENSORLP00000026448, ENSORLP00000026464, ENSORLP00000026547, ENSORLP00000026816, ENSORLP00000026943, ENSORLP00000027121, ENSORLP00000027843, ENSORLP00000027849, ENSORLP00000028012, LOC111947659, ENSORLP00000028362, ENSORLP00000028995, ENSORLP00000029137, ENSORLP00000029479, ENSORLP00000029674, LOC144987743, ENSORLP00000030402, ENSORLP00000030589, ENSORLP00000031001, ENSORLP00000031758, ENSORLP00000032765, LOC105357518, ENSORLP00000034340, LOC111946338, ENSORLP00000034656, ENSORLP00000034811, ENSORLP00000034913, ENSORLP00000035274, ENSORLP00000035440, ENSORLP00000035556, ENSORLP00000036227, LOC111946802, ENSORLP00000036690, ENSORLP00000037112, ENSORLP00000037723, ENSORLP00000037828, LOC111947296, ENSORLP00000038781, ENSORLP00000038802, ENSORLP00000038997, ENSORLP00000040218, ENSORLP00000040427, LOC111947875, ENSORLP00000041224, ENSORLP00000042628, ENSORLP00000042659, ENSORLP00000042995, ENSORLP00000043771, ENSORLP00000043871, ENSORLP00000044063, LOC111948209, ENSORLP00000044139, LOC111947635, ENSORLP00000044382, ENSORLP00000044578, ENSORLP00000045137, ENSORLP00000045276, LOC110017577, ENSORLP00000045823 -> Reverse transcriptase/retrotransposon-derived protein, RNase H-like domain
ENSORLP00000026448, ENSORLP00000026464, ENSORLP00000026547, ENSORLP00000026816, ENSORLP00000026943, ENSORLP00000027121, ENSORLP00000027843, ENSORLP00000027849, ENSORLP00000028012, LOC111947659, ENSORLP00000028362, ENSORLP00000028995, ENSORLP00000029137, ENSORLP00000029479, LOC144987743, ENSORLP00000030402, ENSORLP00000030589, ENSORLP00000031001, LOC105357518, ENSORLP00000034340, LOC111946338, ENSORLP00000034656, ENSORLP00000034811, ENSORLP00000034913, ENSORLP00000035274, ENSORLP00000035440, ENSORLP00000035556, LOC111946802, ENSORLP00000036690, ENSORLP00000037112, ENSORLP00000037723, ENSORLP00000037828, LOC111947296, ENSORLP00000038781, ENSORLP00000038997, ENSORLP00000040218, ENSORLP00000040427, LOC111947875, ENSORLP00000041224, ENSORLP00000042628, ENSORLP00000042659, ENSORLP00000042995, ENSORLP00000043771, LOC111948209, ENSORLP00000044139, LOC111947635, ENSORLP00000044382, ENSORLP00000045276, ENSORLP00000045823 -> Reverse transcriptase/retrotransposon-derived protein, RNase H-like domain, and H2C2 zinc finger
ENSORLP00000026448, ENSORLP00000026464, ENSORLP00000026547, ENSORLP00000026943, ENSORLP00000027121, ENSORLP00000027843, ENSORLP00000027849, ENSORLP00000028012, LOC111947659, ENSORLP00000028362, ENSORLP00000028995, ENSORLP00000029137, ENSORLP00000029479, ENSORLP00000030402, ENSORLP00000030589, LOC105357518, ENSORLP00000034340, LOC111946338, ENSORLP00000034656, ENSORLP00000034811, ENSORLP00000035274, ENSORLP00000035440, ENSORLP00000035556, LOC111946802, ENSORLP00000036690, ENSORLP00000037112, ENSORLP00000037828, LOC111947296, ENSORLP00000038781, ENSORLP00000040218, LOC111947875, ENSORLP00000041224, ENSORLP00000042628, ENSORLP00000042659, ENSORLP00000042995, LOC111948209, ENSORLP00000044139, LOC111947635, ENSORLP00000044382, ENSORLP00000045276, ENSORLP00000045823 -> Reverse transcriptase/retrotransposon-derived protein, RNase H-like domain, and H2C2 zinc finger
ENSORLP00000026464, ENSORLP00000027849, ENSORLP00000028012, ENSORLP00000028362, ENSORLP00000028995, ENSORLP00000029137, ENSORLP00000029479, ENSORLP00000030402, ENSORLP00000030589, LOC105357518, ENSORLP00000034340, ENSORLP00000035274, ENSORLP00000035440, ENSORLP00000035556, ENSORLP00000037112, LOC111947296, ENSORLP00000038781, ENSORLP00000040218, LOC111947875, ENSORLP00000041224, ENSORLP00000042659, LOC111948209, ENSORLP00000044139, ENSORLP00000045823 -> Reverse transcriptase/retrotransposon-derived protein, RNase H-like domain, and H2C2 zinc finger
ENSORLP00000027849, ENSORLP00000028995, ENSORLP00000029137, ENSORLP00000034340, ENSORLP00000035440, ENSORLP00000035556, ENSORLP00000040218, LOC111948209 -> PNMA, and Reverse transcriptase/retrotransposon-derived protein, RNase H-like domain
ENSORLP00000026464, ENSORLP00000028012, ENSORLP00000028362, ENSORLP00000030402, ENSORLP00000030589, ENSORLP00000037112, LOC111947296, ENSORLP00000038781, LOC111947875, ENSORLP00000041224, ENSORLP00000042659, ENSORLP00000045823 -> Mixed, incl. SCAN domain, and DDE transposase retroviral integrase sub-family
ENSORLP00000026464, ENSORLP00000028362, ENSORLP00000037112, LOC111947296, ENSORLP00000038781, ENSORLP00000042659 -> Mixed, incl. SCAN domain, and H2C2 zinc finger
ENSORLP00000026448, ENSORLP00000026943, ENSORLP00000027843, LOC111946338, ENSORLP00000034656, ENSORLP00000034811, LOC111946802, ENSORLP00000042628, LOC111947635, ENSORLP00000044382, ENSORLP00000045276 -> Retropepsins, and Reverse transcriptase/retrotransposon-derived protein, RNase H-like domain
ENSORLP00000026943, ENSORLP00000027843, ENSORLP00000034656, ENSORLP00000042628, LOC111947635, ENSORLP00000045276 -> Aspartic peptidase, active site, and Retropepsins
ENSORLP00000026816, LOC144987743, ENSORLP00000031001, ENSORLP00000038997, ENSORLP00000040427, ENSORLP00000043771 -> Retropepsins, and Reverse transcriptase/retrotransposon-derived protein, RNase H-like domain
LOC105357560, ENSORLP00000029674, ENSORLP00000031758, ENSORLP00000032765, ENSORLP00000036227, ENSORLP00000038802, ENSORLP00000043871, ENSORLP00000044063, ENSORLP00000044578, ENSORLP00000045137, LOC110017577 -> Reverse transcriptase/retrotransposon-derived protein, RNase H-like domain
ENSORLP00000031758, ENSORLP00000043871, ENSORLP00000044578, ENSORLP00000045137, LOC110017577 -> Reverse transcriptase/retrotransposon-derived protein, RNase H-like domain
cul4b, dcaf11, dda1, dcaf5, dcaf15, dcaf17, dcaf4, wdtc1, DCAF1, LOC101156715, dcaf6, dcaf10 -> Cul4-RING E3 ubiquitin ligase complex
ENSORLP00000027356, ENSORLP00000027803, ENSORLP00000030313, ENSORLP00000033002, ENSORLP00000033562, ENSORLP00000039744 -> H2C2 zinc finger, and Reverse transcriptase/retrotransposon-derived protein, RNase H-like domain
dcaf11, dcaf5, dcaf4, LOC101156715, dcaf6 -> DDB1- and CUL4-associated factor 8-like, and Cul4-RING E3 ubiquitin ligase complex
